# Multi-process regulation > Programmed Cell Death (PCD) system > PCD regulatory factor (ILP)

Organism: Brassica rapa
Source: MapMan bin assignment (PLAZA 5.0)

Genes assigned to this bin (3):
- BraA08t32456Z
- BraA08t35033Z
- BraA06t24471Z

Identifier: 27.2.10
Parent bin: Multi-process regulation > Programmed Cell Death (PCD) system
